Pathway: Valine, leucine and isoleucine biosynthesis - Acidipropionibacterium acidipropionici ATCC 4875
KEGG pathway pbo00290
Organism: Acidipropionibacterium acidipropionici ATCC 4875 (Prokaryotes > Bacteria > Actinomycetota > Acidipropionibacterium)
Derived from the reference map by orthology, which does not show that the pathway is active here.
Class: Metabolism > Amino acid metabolism

## Valine/isoleucine biosynthesis, pyruvate => valine / 2-oxobutanoate => isoleucine (module M00019, complete in this genome)
1) Pyruvate => (S)-2-Acetolactate. (S)-2-Acetolactate + CO2 <=> 2 Pyruvate (R00226, EC 2.2.1.6). Catalysed by acetolactate synthase I/II/III large subunit: PACID_00370, PACID_20670; acetolactate synthase I/III small subunit: ilvH (PACID_20650).
2) (S)-2-Acetolactate <=> 3-Hydroxy-3-methyl-2-oxobutanoic acid (R05071, EC 1.1.1.86). Catalysed by ketol-acid reductoisomerase: PACID_20640.
3) 3-Hydroxy-3-methyl-2-oxobutanoic acid <=> (R)-2,3-Dihydroxy-3-methylbutanoate. (R)-2,3-Dihydroxy-3-methylbutanoate + NADP+ <=> 3-Hydroxy-3-methyl-2-oxobutanoic acid + NADPH + H+ (R04440, EC 1.1.1.86). Catalysed by ketol-acid reductoisomerase: PACID_20640.
* Alternative to steps 2-3: (S)-2-Acetolactate => (R)-2,3-Dihydroxy-3-methylbutanoate. (R)-2,3-Dihydroxy-3-methylbutanoate + NADP+ <=> (S)-2-Acetolactate + NADPH + H+ (R04439, EC 1.1.1.86). Catalysed by ketol-acid reductoisomerase: PACID_20640.
4) (R)-2,3-Dihydroxy-3-methylbutanoate => 3-Methyl-2-oxobutanoic acid. (R)-2,3-Dihydroxy-3-methylbutanoate <=> 3-Methyl-2-oxobutanoic acid + H2O (R04441, EC 4.2.1.9). Catalysed by dihydroxy-acid dehydratase: PACID_27860.
5) 3-Methyl-2-oxobutanoic acid => L-Valine. L-Valine + 2-Oxoglutarate <=> 3-Methyl-2-oxobutanoic acid + L-Glutamate (R01214, EC 2.6.1.42). Catalysed by branched-chain amino acid aminotransferase: ilvE (PACID_20590).
6) New starting compound: 2-Oxobutanoate => (S)-2-Aceto-2-hydroxybutanoate. Pyruvate + 2-Oxobutanoate <=> (S)-2-Aceto-2-hydroxybutanoate + CO2 (R08648, EC 2.2.1.6). Catalysed by acetolactate synthase I/II/III large subunit: PACID_00370, PACID_20670; acetolactate synthase I/III small subunit: ilvH.
7) (S)-2-Aceto-2-hydroxybutanoate <=> (R)-3-Hydroxy-3-methyl-2-oxopentanoate (R05069, EC 1.1.1.86). Catalysed by ketol-acid reductoisomerase: PACID_20640.
8) (R)-3-Hydroxy-3-methyl-2-oxopentanoate <=> (R)-2,3-Dihydroxy-3-methylpentanoate. (R)-2,3-Dihydroxy-3-methylpentanoate + NADP+ <=> (R)-3-Hydroxy-3-methyl-2-oxopentanoate + NADPH + H+ (R05068, EC 1.1.1.86). Catalysed by ketol-acid reductoisomerase: PACID_20640.
9) (R)-2,3-Dihydroxy-3-methylpentanoate => (S)-3-Methyl-2-oxopentanoic acid. (R)-2,3-Dihydroxy-3-methylpentanoate <=> (S)-3-Methyl-2-oxopentanoic acid + H2O (R05070, EC 4.2.1.9). Catalysed by dihydroxy-acid dehydratase: PACID_27860.
10) (S)-3-Methyl-2-oxopentanoic acid => L-Isoleucine. L-Isoleucine + 2-Oxoglutarate <=> (S)-3-Methyl-2-oxopentanoic acid + L-Glutamate (R02199, EC 2.6.1.42). Catalysed by branched-chain amino acid aminotransferase: ilvE.

## Leucine biosynthesis, 2-oxoisovalerate => 2-oxoisocaproate (module M00432, complete in this genome)
1) 3-Methyl-2-oxobutanoic acid + Acetyl-CoA => alpha-Isopropylmalate. alpha-Isopropylmalate + CoA <=> Acetyl-CoA + 3-Methyl-2-oxobutanoic acid + H2O (R01213, EC 2.3.3.13). Catalysed by 2-isopropylmalate synthase: leuA (PACID_14380), PACID_20580.
2) alpha-Isopropylmalate <=> (2R,3S)-3-Isopropylmalate. alpha-Isopropylmalate <=> 2-Isopropylmaleate + H2O (R03968, EC 4.2.1.33). Catalysed by 3-isopropylmalate/(R)-2-methylmalate dehydratase large subunit: PACID_20510; 3-isopropylmalate/(R)-2-methylmalate dehydratase small subunit: leuD (PACID_20500). Then: (2R,3S)-3-Isopropylmalate <=> 2-Isopropylmaleate + H2O (R04001, EC 4.2.1.33). Catalysed by 3-isopropylmalate/(R)-2-methylmalate dehydratase large subunit: PACID_20510; 3-isopropylmalate/(R)-2-methylmalate dehydratase small subunit: leuD.
3) (2R,3S)-3-Isopropylmalate => 4-Methyl-2-oxopentanoate. (2R,3S)-3-Isopropylmalate + NAD+ <=> (2S)-2-Isopropyl-3-oxosuccinate + NADH + H+ (R04426, EC 1.1.1.85). Catalysed by 3-isopropylmalate dehydrogenase: leuB (PACID_20600). Then: 4-Methyl-2-oxopentanoate + CO2 <=> (2S)-2-Isopropyl-3-oxosuccinate (R01652). Non-enzymatic.

## Isoleucine biosynthesis, pyruvate => 2-oxobutanoate (module M00535, partly present)
1) Pyruvate => (R)-2-Methylmalate. Reaction R07399. No gene is listed for this step.
2) (R)-2-Methylmalate => 2-Methylmaleate. (R)-2-Methylmalate <=> 2-Methylmaleate + H2O (R03896, EC 4.2.1.35). Catalysed by 3-isopropylmalate/(R)-2-methylmalate dehydratase large subunit: PACID_20510; 3-isopropylmalate/(R)-2-methylmalate dehydratase small subunit: leuD.
3) 2-Methylmaleate => D-erythro-3-Methylmalate. 2-Methylmaleate + H2O <=> D-erythro-3-Methylmalate (R03898, EC 4.2.1.35). Catalysed by 3-isopropylmalate/(R)-2-methylmalate dehydratase large subunit: PACID_20510; 3-isopropylmalate/(R)-2-methylmalate dehydratase small subunit: leuD.
4) D-erythro-3-Methylmalate => 2-Oxobutanoate. 2-Oxobutanoate + CO2 + NADH + H+ <=> D-erythro-3-Methylmalate + NAD+ (R00994, EC 1.1.1.85). Catalysed by 3-isopropylmalate dehydrogenase: leuB.

## Further reactions
* L-Threonine => 2-Oxobutanoate. L-Threonine <=> 2-Oxobutanoate + Ammonia (R00996, EC 4.3.1.19). Catalysed by threonine dehydratase: PACID_27870.
* L-Leucine <=> 4-Methyl-2-oxopentanoate. L-Leucine + 2-Oxoglutarate <=> 4-Methyl-2-oxopentanoate + L-Glutamate (R01090, EC 2.6.1.42). Catalysed by branched-chain amino acid aminotransferase: ilvE.

## Modules complete in this genome
* Valine/isoleucine biosynthesis, pyruvate => valine / 2-oxobutanoate => isoleucine (M00019)
* Isoleucine biosynthesis, threonine => 2-oxobutanoate => isoleucine (M00570)
* Leucine biosynthesis, 2-oxoisovalerate => 2-oxoisocaproate (M00432)
